# Photosynthesis > photophosphorylation > photosystem I > assembly and maintenance > assembly factor (PSA2)

Organism: Lolium perenne
Source: MapMan bin assignment (PLAZA 5.0)

Genes assigned to this bin (1):
- V3.Lp_chr7_0.1G5206

Identifier: 1.1.4.3.7
Parent bin: Photosynthesis > photophosphorylation > photosystem I > assembly and maintenance
